# Glycolysis / Gluconeogenesis - Struthio camelus australis (South African ostrich)
KEGG pathway scam00010
Organism: Struthio camelus australis (South African ostrich) (Eukaryotes > Animals > Birds > Palaeognathae)
Derived from the reference map by orthology, which does not show that the pathway is active here.
Class: Metabolism > Carbohydrate metabolism

Glycolysis is the process of converting glucose into pyruvate and generating small amounts of ATP (energy) and NADH (reducing power). It is a central pathway that produces important precursor metabolites: six-carbon compounds of glucose-6P and fructose-6P and three-carbon compounds of glycerone-P, glyceraldehyde-3P, glycerate-3P, phosphoenolpyruvate, and pyruvate. Acetyl-CoA, another important precursor metabolite, is produced by oxidative decarboxylation of pyruvate. When the enzyme genes of this pathway are examined in completely sequenced genomes, the reaction steps of three-carbon compounds from glycerone-P to pyruvate form a conserved core module, which is found in almost all organisms and which sometimes contains operon structures in bacterial genomes. Gluconeogenesis is a synthesis pathway of glucose from noncarbohydrate precursors. It is essentially a reversal of glycolysis with minor variations of alternative paths.

## Glycolysis (Embden-Meyerhof pathway), glucose => pyruvate (module M00001, complete in this genome)
1. alpha-D-Glucose => alpha-D-Glucose 6-phosphate. ATP + alpha-D-Glucose <=> ADP + alpha-D-Glucose 6-phosphate (R01786, EC 2.7.1.1, 2.7.1.2). Catalysed by hexokinase: HK2 (104140560), HK1 (104144614), HKDC1 (104144624); glucokinase: GCK (104148918). Alternatively: alpha-D-Glucose + ADP <=> alpha-D-Glucose 6-phosphate + AMP (R09085, EC 2.7.1.147). Catalysed by ADP-dependent glucokinase: ADPGK (104144609).
2. alpha-D-Glucose 6-phosphate <=> D-Fructose 6-phosphate (R13199, EC 5.3.1.9). Catalysed by glucose-6-phosphate isomerase: GPI (104146432).
3. D-Fructose 6-phosphate => D-Fructose 1,6-bisphosphate. ATP + D-Fructose 6-phosphate <=> ADP + D-Fructose 1,6-bisphosphate (R00756, EC 2.7.1.11). Catalysed by 6-phosphofructokinase 1: PFKP (104149997), PFKM (104142841), PFKL (104137800).
4. D-Fructose 1,6-bisphosphate <=> Glycerone phosphate + D-Glyceraldehyde 3-phosphate (R01068, EC 4.1.2.13). Catalysed by fructose-bisphosphate aldolase, class I: ALDOB (104149551).
5. Glycerone phosphate <=> D-Glyceraldehyde 3-phosphate. D-Glyceraldehyde 3-phosphate <=> Glycerone phosphate (R01015, EC 5.3.1.1). Catalysed by triosephosphate isomerase (TIM): TPI1 (104150718).
6. D-Glyceraldehyde 3-phosphate <=> 3-Phospho-D-glyceroyl phosphate. D-Glyceraldehyde 3-phosphate + Orthophosphate + NAD+ <=> 3-Phospho-D-glyceroyl phosphate + NADH + H+ (R01061, EC 1.2.1.12). Catalysed by glyceraldehyde 3-phosphate dehydrogenase (phosphorylating): GAPDH (104150703).
7. 3-Phospho-D-glyceroyl phosphate <=> 3-Phospho-D-glycerate. ATP + 3-Phospho-D-glycerate <=> ADP + 3-Phospho-D-glyceroyl phosphate (R01512, EC 2.7.2.3). Catalysed by phosphoglycerate kinase: PGK1 (104150959).
8. 3-Phospho-D-glycerate <=> 2-Phospho-D-glycerate. 2-Phospho-D-glycerate <=> 3-Phospho-D-glycerate (R01518, EC 5.4.2.11). Catalysed by 2,3-bisphosphoglycerate-dependent phosphoglycerate mutase: PGAM1 (104138113); bisphosphoglycerate/phosphoglycerate mutase: BPGM (104147258).
9. 2-Phospho-D-glycerate <=> Phosphoenolpyruvate. 2-Phospho-D-glycerate <=> Phosphoenolpyruvate + H2O (R00658, EC 4.2.1.11). Catalysed by enolase 1/2/3: ENO2 (104150721), ENO1 (104141892); enolase 4: ENO4 (104140115).
10. Phosphoenolpyruvate => Pyruvate. ATP + Pyruvate <=> ADP + Phosphoenolpyruvate (R00200, EC 2.7.1.40). Catalysed by pyruvate kinase: PKM (104139026).

## Gluconeogenesis, oxaloacetate => fructose-6P (module M00003, complete in this genome)
1. Oxaloacetate => Phosphoenolpyruvate. GTP + Oxaloacetate <=> GDP + Phosphoenolpyruvate + CO2 (R00431, EC 4.1.1.32). Catalysed by phosphoenolpyruvate carboxykinase (GTP): PCK1 (104150016). Alternatively: ITP + Oxaloacetate <=> IDP + Phosphoenolpyruvate + CO2 (R00726, EC 4.1.1.32). Catalysed by phosphoenolpyruvate carboxykinase (GTP): PCK1.
2. Phosphoenolpyruvate <=> 2-Phospho-D-glycerate. Reaction R00658 (ENO2, ENO1, ENO4), as in step 9 of module M00001.
3. 2-Phospho-D-glycerate <=> 3-Phospho-D-glycerate. Reaction R01518 (PGAM1, BPGM), as in step 8 of module M00001.
4. 3-Phospho-D-glycerate <=> 3-Phospho-D-glyceroyl phosphate. Reaction R01512 (PGK1), as in step 7 of module M00001.
5. 3-Phospho-D-glyceroyl phosphate <=> D-Glyceraldehyde 3-phosphate. Reaction R01061 (GAPDH), as in step 6 of module M00001.
6. D-Glyceraldehyde 3-phosphate <=> Glycerone phosphate. Reaction R01015 (TPI1), as in step 5 of module M00001.
7. Glycerone phosphate + D-Glyceraldehyde 3-phosphate <=> D-Fructose 1,6-bisphosphate. Reaction R01068 (ALDOB), as in step 4 of module M00001.
8. D-Fructose 1,6-bisphosphate => D-Fructose 6-phosphate. D-Fructose 1,6-bisphosphate + H2O <=> D-Fructose 6-phosphate + Orthophosphate (R00762, EC 3.1.3.11). Catalysed by fructose-1,6-bisphosphatase I: 104142458, FBP2 (104143019), FBP1 (104143022).

## Pyruvate oxidation, pyruvate => acetyl-CoA (module M00307, complete in this genome)
1. Pyruvate + Thiamin diphosphate => 2-(alpha-Hydroxyethyl)thiamine diphosphate. Pyruvate + Thiamin diphosphate <=> 2-(alpha-Hydroxyethyl)thiamine diphosphate + CO2 (R00014, EC 1.2.4.1). Catalysed by pyruvate dehydrogenase E1 component subunit alpha: PDHA1 (104140475); pyruvate dehydrogenase E1 component subunit beta: PDHB (104144706).
2. 2-(alpha-Hydroxyethyl)thiamine diphosphate + Enzyme N6-(lipoyl)lysine <=> [Dihydrolipoyllysine-residue acetyltransferase] S-acetyldihydrolipoyllysine + Thiamin diphosphate (R03270, EC 1.2.4.1). Catalysed by pyruvate dehydrogenase E1 component subunit alpha: PDHA1; pyruvate dehydrogenase E1 component subunit beta: PDHB.
3. [Dihydrolipoyllysine-residue acetyltransferase] S-acetyldihydrolipoyllysine <=> Acetyl-CoA + Enzyme N6-(dihydrolipoyl)lysine. Acetyl-CoA + Enzyme N6-(dihydrolipoyl)lysine <=> CoA + [Dihydrolipoyllysine-residue acetyltransferase] S-acetyldihydrolipoyllysine (R02569, EC 2.3.1.12). Catalysed by pyruvate dehydrogenase E2 component (dihydrolipoyllysine-residue acetyltransferase): DLAT (104141095).
- Alternative to steps 1-3: Pyruvate => Acetyl-CoA. Pyruvate + CoA + NAD+ <=> Acetyl-CoA + CO2 + NADH + H+ (R00209, EC 1.2.1.104). Catalysed by pyruvate dehydrogenase E1 component subunit alpha: PDHA1; pyruvate dehydrogenase E1 component subunit beta: PDHB; dihydrolipoyl dehydrogenase: DLD (104138411); pyruvate dehydrogenase E2 component (dihydrolipoyllysine-residue acetyltransferase): DLAT.
4. Enzyme N6-(dihydrolipoyl)lysine <=> Enzyme N6-(lipoyl)lysine. Enzyme N6-(dihydrolipoyl)lysine + NAD+ <=> Enzyme N6-(lipoyl)lysine + NADH + H+ (R07618, EC 1.8.1.4). Catalysed by dihydrolipoyl dehydrogenase: DLD.

## Further reactions
- alpha-D-Glucose <=> beta-D-Glucose (R01602, EC 5.1.3.3). Catalysed by aldose 1-epimerase: GALM (104151888).
- beta-D-Glucose => beta-D-Glucose 6-phosphate. ATP + beta-D-Glucose <=> ADP + beta-D-Glucose 6-phosphate (R01600, EC 2.7.1.1, 2.7.1.2). Catalysed by hexokinase: HK2, HK1, HKDC1; glucokinase: GCK.
- beta-D-Glucose <=> beta-D-Glucose 6-phosphate. beta-D-Glucose + ADP <=> beta-D-Glucose 6-phosphate + AMP (R09086, EC 2.7.1.147). Catalysed by ADP-dependent glucokinase: ADPGK.
- alpha-D-Glucose 6-phosphate => alpha-D-Glucose. alpha-D-Glucose 6-phosphate + H2O <=> alpha-D-Glucose + Orthophosphate (R01788, EC 3.1.3.9). Catalysed by glucose-6-phosphatase: 104151982, G6PC2 (104138426).
- alpha-D-Glucose 6-phosphate <=> beta-D-Glucose 6-phosphate (R02739, EC 5.3.1.9). Catalysed by glucose-6-phosphate isomerase: GPI.
- alpha-D-Glucose 6-phosphate <=> beta-D-Fructose 6-phosphate (R02740, EC 5.3.1.9). Catalysed by glucose-6-phosphate isomerase: GPI.
- 3-Phospho-D-glyceroyl phosphate <=> 2,3-Bisphospho-D-glycerate (R01662, EC 5.4.2.4). Catalysed by bisphosphoglycerate/phosphoglycerate mutase: BPGM.
- 2,3-Bisphospho-D-glycerate <=> 3-Phospho-D-glycerate. 2,3-Bisphospho-D-glycerate + Protein histidine <=> 3-Phospho-D-glycerate + Protein N(tau)-phospho-L-histidine (R01516, EC 5.4.2.11). Catalysed by bisphosphoglycerate/phosphoglycerate mutase: BPGM.
- Acetate => Acetyl-CoA. ATP + Acetate + CoA <=> AMP + Diphosphate + Acetyl-CoA (R00235, EC 6.2.1.1). Catalysed by acetyl-CoA synthetase: ACSS2 (104146445), ACSS1 (104142961), 104141582.
- Acetaldehyde <=> Acetate. Acetaldehyde + NAD+ + H2O <=> Acetate + NADH + H+ (R00710, EC 1.2.1.3). Catalysed by aldehyde dehydrogenase (NAD+): ALDH2 (104145658), 104142835; aldehyde dehydrogenase family 9 member A1: ALDH9A1 (104142675); aldehyde dehydrogenase family 7 member A1: ALDH7A1 (104150298).
- Acetaldehyde <=> Acetate. Acetaldehyde + NADP+ + H2O <=> Acetate + NADPH + H+ (R00711, EC 1.2.1.5). Catalysed by aldehyde dehydrogenase (NAD(P)+): 104149103, 104149107.
- (S)-Lactate <=> Pyruvate. (S)-Lactate + NAD+ <=> Pyruvate + NADH + H+ (R00703, EC 1.1.1.27). Catalysed by L-lactate dehydrogenase: LDHB (104154105), 104140423.
- Ethanol <=> Acetaldehyde. Ethanol + NADP+ <=> Acetaldehyde + NADPH + H+ (R00746, EC 1.1.1.2). Catalysed by alcohol dehydrogenase (NADP+): AKR1A1 (104147986).
- Ethanol <=> Acetaldehyde. Ethanol + NAD+ <=> Acetaldehyde + NADH + H+ (R00754, EC 1.1.1.1). Catalysed by S-(hydroxymethyl)glutathione dehydrogenase / alcohol dehydrogenase: ADH5 (104153427); alcohol dehydrogenase 1/7: 104153430, 104153431; alcohol dehydrogenase 4: 104153432.
- D-Glucose 1-phosphate <=> alpha-D-Glucose 6-phosphate (R00959, EC 5.4.2.2). Catalysed by phosphoglucomutase: PGM1 (104153063); phosphoglucomutase / phosphopentomutase: PGM2 (104143072).

## Other genes on the map
- PDHX (104152872): pyruvate dehydrogenase protein X component, mitochondrial isoform X1 [K13997]

## Modules complete in this genome
- Glycolysis, core module involving three-carbon compounds (M00002)
- Gluconeogenesis, oxaloacetate => fructose-6P (M00003)
- Glycolysis (Embden-Meyerhof pathway), glucose => pyruvate (M00001)
- Pyruvate oxidation, pyruvate => acetyl-CoA (M00307)
